Tartrate degradation in Aureimonas phyllosphaerae

Class: Carbohydrate acid metabolism. Proteins placed by automatic annotation (unreviewed entries).

Sub-pathway: 2-hydroxy-3-oxosuccinate from L-tartrate
Step 1 of 1: tartrate dehydrogenase (EC 1.1.1.93); tartrate decarboxylase (EC 4.1.1.73); D-malate dehydrogenase (decarboxylating) (EC 1.1.1.83). Genes: GGR05_003491 (A0A7W6BVY0)
  (2R,3R)-tartrate + NAD(+) = 2-hydroxy-3-oxosuccinate + NADH + H(+) [RHEA:15209]
  (2R,3R)-tartrate + H(+) = (R)-glycerate + CO2 [RHEA:13317]
  tartrate + NAD(+) = 2-hydroxy-3-oxosuccinate + NADH + H(+) [RHEA:18853]
  (2R,3S)-tartrate + NAD(+) = 2-hydroxy-3-oxosuccinate + NADH + H(+) [RHEA:16457]
  (R)-malate + NAD(+) = pyruvate + CO2 + NADH [RHEA:18365]
Step 1 of 1: D-malate dehydrogenase (decarboxylating) (EC 1.1.1.83); tartrate decarboxylase (EC 4.1.1.73); tartrate dehydrogenase (EC 1.1.1.93). Genes: GGR05_000716 (A0A7W6FTD5), GGR05_002288 (A0A7W6FUJ4)
  (R)-malate + NAD(+) = pyruvate + CO2 + NADH [RHEA:18365]
  (2R,3R)-tartrate + H(+) = (R)-glycerate + CO2 [RHEA:13317]
  (2R,3S)-tartrate + NAD(+) = 2-hydroxy-3-oxosuccinate + NADH + H(+) [RHEA:16457]
  (2R,3R)-tartrate + NAD(+) = 2-hydroxy-3-oxosuccinate + NADH + H(+) [RHEA:15209]
  tartrate + NAD(+) = 2-hydroxy-3-oxosuccinate + NADH + H(+) [RHEA:18853]
